Pnma1
Organism: Rattus norvegicus (translated from human by orthology)
Evidence: text mining, prediction, high-throughput screens or automatic expansion of pathway diagrams; not curated as such by hand
Identifier: Q8VHZ4
Protein name: Paraneoplastic antigen Ma1 homolog

Text-mined or predicted regulation:
1. Transcription factors without a cited paper, each regulates transcription of Pnma1: E2f4, Gata2, Gata3, Hnf4a [PAZAR, DoRothEA confidence D]